# LOC106320195 targets

Organism: Brassica oleracea
Source: PlantRegMap

Genes with the motif in their promoter (1656):
LOC106292169, LOC106292184, LOC106292203, LOC106292204, LOC106292269, LOC106292296, LOC106292299, LOC106292312, LOC106292326, LOC106292341, LOC106292353, LOC106292374, LOC106292392, LOC106292398, LOC106292572, LOC106292577, LOC106292593, LOC106292616, LOC106292796, LOC106292800, LOC106292801, LOC106292826, LOC106292861, LOC106292884, LOC106292926,
LOC106293017, LOC106293064, LOC106293136, LOC106293137, LOC106293185, LOC106293189, LOC106293215, LOC106293244, LOC106293266, LOC106293272, LOC106293295, LOC106293298, LOC106293315, LOC106293333, LOC106293342, LOC106293426, LOC106293453, LOC106293595, LOC106293612, LOC106293625, LOC106293630, LOC106293671, LOC106293704, LOC106293725, LOC106293762,
LOC106293884, LOC106293906, LOC106294001, LOC106294036, LOC106294039, LOC106294054, LOC106294075, LOC106294139, LOC106294152, LOC106294170, LOC106294176, LOC106294187, LOC106294201, LOC106294246, LOC106294260, LOC106294262, LOC106294278, LOC106294293, LOC106294296, LOC106294305, LOC106294320, LOC106294328, LOC106294355, LOC106294357, LOC106294381,
LOC106294471, LOC106294473, LOC106294521, LOC106294552, LOC106294558, LOC106294591, LOC106294623, LOC106294704, LOC106294742, LOC106294768, LOC106294806, LOC106294807, LOC106294890, LOC106294917, LOC106294918, LOC106294958, LOC106294959, LOC106294973, LOC106294994, LOC106295024, LOC106295109, LOC106295136, LOC106295159, LOC106295200, LOC106295227,
LOC106295255, LOC106295295, LOC106295315, LOC106295381, LOC106295447, LOC106295451, LOC106295510, LOC106295530, LOC106295531, LOC106295540, LOC106295671, LOC106295720, LOC106295724, LOC106295761, LOC106295835, LOC106295848, LOC106295872, LOC106295888, LOC106295930, LOC106296012, LOC106296037, LOC106296102, LOC106296103, LOC106296202, LOC106296237,
LOC106296245, LOC106296278, LOC106296360, LOC106296379, LOC106296383, LOC106296477, LOC106296537, LOC106296583, LOC106296647, LOC106296777, LOC106296795, LOC106296830, LOC106296854, LOC106296885, LOC106296906, LOC106296929, LOC106296946, LOC106296995, LOC106297017, LOC106297126, LOC106297187, LOC106297203, LOC106297233, LOC106297256, LOC106297287,
LOC106297322, LOC106297389, LOC106297393, LOC106297395, LOC106297451, LOC106297467, LOC106297471, LOC106297488, LOC106297501, LOC106297521, LOC106297533, LOC106297551, LOC106297600, LOC106297602, LOC106297607, LOC106297611, LOC106297625, LOC106297630, LOC106297652, LOC106297716, LOC106297730, LOC106297732, LOC106297744, LOC106297746, LOC106297770,
LOC106297829, LOC106297864, LOC106297865, LOC106297904, LOC106297950, LOC106297971, LOC106297990, LOC106297998, LOC106298033, LOC106298075, LOC106298108, LOC106298114, LOC106298120, LOC106298152, LOC106298178, LOC106298187, LOC106298188, LOC106298196, LOC106298200, LOC106298211, LOC106298212, LOC106298214, LOC106298267, LOC106298288, LOC106298339,
LOC106298343, LOC106298392, LOC106298408, LOC106298409, LOC106298417, LOC106298469, LOC106298477, LOC106298478, LOC106298481, LOC106298591, LOC106298597, LOC106298616, LOC106298648, LOC106298672, LOC106298726, LOC106298755, LOC106298797, LOC106298842, LOC106298843, LOC106298850, LOC106298854, LOC106298879, LOC106298958, LOC106298974, LOC106299089,
LOC106299131, LOC106299183, LOC106299300, LOC106299355, LOC106299382, LOC106299421, LOC106299425, LOC106299445, LOC106299569, LOC106299582, LOC106299618, LOC106299654, LOC106299685, LOC106299723, LOC106299752, LOC106299754, LOC106299787, LOC106299846, LOC106299908, LOC106299911, LOC106299942, LOC106300079, LOC106300175, LOC106300192, LOC106300208,
LOC106300210, LOC106300213, LOC106300266, LOC106300272, LOC106300352, LOC106300410, LOC106300533, LOC106300545, LOC106300591, LOC106300613, LOC106300754, LOC106300774, LOC106300817, LOC106300826, LOC106300828, LOC106300844, LOC106300859, LOC106300932, LOC106300935, LOC106300946, LOC106300948, LOC106300957, LOC106300965, LOC106301019, LOC106301075,
LOC106301131, LOC106301171, LOC106301178, LOC106301182, LOC106301224, LOC106301237, LOC106301257, LOC106301269, LOC106301329, LOC106301410, LOC106301418, LOC106301447, LOC106301456, LOC106301609, LOC106301614, LOC106301628, LOC106301661, LOC106301706, LOC106301740, LOC106301743, LOC106301782, LOC106301792, LOC106301848, LOC106301867, LOC106301937,
LOC106301998, LOC106302004, LOC106302037, LOC106302048, LOC106302118, LOC106302139, LOC106302143, LOC106302170, LOC106302217, LOC106302221, LOC106302303, LOC106302329, LOC106302374, LOC106302402, LOC106302411, LOC106302448, LOC106302507, LOC106302514, LOC106302543, LOC106302546, LOC106302563, LOC106302596, LOC106302613, LOC106302620, LOC106302661,
LOC106302710, LOC106302716, LOC106302746, LOC106302793, LOC106302797, LOC106302804, LOC106302848, LOC106302891, LOC106302950, LOC106302957, LOC106302973, LOC106302975, LOC106302994, LOC106303021, LOC106303044, LOC106303097, LOC106303106, LOC106303163, LOC106303174, LOC106303190, LOC106303207, LOC106303213, LOC106303322, LOC106303342, LOC106303385,
LOC106303422, LOC106303456, LOC106303462, LOC106303463, LOC106303481, LOC106303532, LOC106303570, LOC106303619, LOC106303641, LOC106303698, LOC106303761, LOC106303825, LOC106304032, LOC106304045, LOC106304051, LOC106304063, LOC106304082, LOC106304158, LOC106304172, LOC106304195, LOC106304221, LOC106304251, LOC106304330, LOC106304334, LOC106304371,
LOC106304387, LOC106304395, LOC106304432, LOC106304485, LOC106304504, LOC106304531, LOC106304534, LOC106304546, LOC106304560, LOC106304580, LOC106304582, LOC106304620, LOC106304721, LOC106304726, LOC106304739, LOC106304753, LOC106304823, LOC106304918, LOC106304937, LOC106304938, LOC106304960, LOC106305019, LOC106305037, LOC106305043, LOC106305045,
LOC106305051, LOC106305071, LOC106305088, LOC106305179, LOC106305328, LOC106305359, LOC106305470, LOC106305510, LOC106305520, LOC106305525, LOC106305570, LOC106305611, LOC106305626, LOC106305695, LOC106305735, LOC106305746, LOC106305760, LOC106305826, LOC106305832, LOC106305919, LOC106305990, LOC106305995, LOC106306094, LOC106306113, LOC106306166,
LOC106306167, LOC106306184, LOC106306188, LOC106306194, LOC106306212, LOC106306236, LOC106306380, LOC106306383, LOC106306393, LOC106306465, LOC106306544, LOC106306673, LOC106306759, LOC106306768, LOC106306789, LOC106306888, LOC106306895, LOC106306907, LOC106306964, LOC106307005, LOC106307064, LOC106307074, LOC106307094, LOC106307137, LOC106307238,
LOC106307245, LOC106307328, LOC106307347, LOC106307355, LOC106307363, LOC106307439, LOC106307490, LOC106307507, LOC106307579, LOC106307587, LOC106307641, LOC106307680, LOC106307717, LOC106307726, LOC106307746, LOC106307751, LOC106307773, LOC106307778, LOC106307804, LOC106307871, LOC106307884, LOC106307887, LOC106307903, LOC106307905, LOC106307967,
LOC106308055, LOC106308064, LOC106308118, LOC106308135, LOC106308170, LOC106308179, LOC106308257, LOC106308330, LOC106308340, LOC106308349, LOC106308488, LOC106308545, LOC106308567, LOC106308661, LOC106308727, LOC106308754, LOC106308761, LOC106308780, LOC106308781, LOC106308812, LOC106308959, LOC106308969, LOC106309027, LOC106309119, LOC106309136,
LOC106309192, LOC106309211, LOC106309227, LOC106309234, LOC106309288, LOC106309311, LOC106309387, LOC106309431, LOC106309441, LOC106309453, LOC106309476, LOC106309515, LOC106309583, LOC106309584, LOC106309597, LOC106309639, LOC106309702, LOC106309717, LOC106309729, LOC106309765, LOC106309766, LOC106309917, LOC106309960, LOC106309977, LOC106309987,
LOC106309991, LOC106310021, LOC106310034, LOC106310039, LOC106310063, LOC106310090, LOC106310095, LOC106310120, LOC106310152, LOC106310234, LOC106310250, LOC106310309, LOC106310315, LOC106310453, LOC106310455, LOC106310488, LOC106310501, LOC106310534, LOC106310545, LOC106310548, LOC106310589, LOC106310592, LOC106310595, LOC106310629, LOC106310643,
LOC106310700, LOC106310725, LOC106310735, LOC106310745, LOC106310821, LOC106310832, LOC106310838, LOC106310864, LOC106310897, LOC106310958, LOC106310970, LOC106310971, LOC106310975, LOC106311018, LOC106311138, LOC106311145, LOC106311197, LOC106311205, LOC106311207, LOC106311252, LOC106311268, LOC106311278, LOC106311290, LOC106311294, LOC106311398,
LOC106311412, LOC106311422, LOC106311429, LOC106311436, LOC106311452, LOC106311506, LOC106311511, LOC106311520, LOC106311587, LOC106311629, LOC106311687, LOC106311723, LOC106311746, LOC106311792, LOC106311811, LOC106311825, LOC106311936, LOC106311941, LOC106311945, LOC106311948, LOC106311949, LOC106311988, LOC106312102, LOC106312117, LOC106312204,
LOC106312237, LOC106312240, LOC106312325, LOC106312328, LOC106312483, LOC106312489, LOC106312553, LOC106312571, LOC106312582, LOC106312589, LOC106312602, LOC106312609, LOC106312655, LOC106312656, LOC106312657, LOC106312813, LOC106312905, LOC106312916, LOC106312947, LOC106312992, LOC106313013, LOC106313028, LOC106313034, LOC106313079, LOC106313094,
LOC106313133, LOC106313147, LOC106313163, LOC106313249, LOC106313273, LOC106313321, LOC106313347, LOC106313364, LOC106313392, LOC106313426, LOC106313448, LOC106313470, LOC106313590, LOC106313616, LOC106313680, LOC106313701, LOC106313719, LOC106313793, LOC106313824, LOC106313834, LOC106313952, LOC106313957, LOC106313970, LOC106313991, LOC106314135,
LOC106314176, LOC106314195, LOC106314237, LOC106314245, LOC106314261, LOC106314283, LOC106314315, LOC106314356, LOC106314393, LOC106314417, LOC106314439, LOC106314487, LOC106314529, LOC106314549, LOC106314563, LOC106314575, LOC106314587, LOC106314591, LOC106314617, LOC106314634, LOC106314727, LOC106314740, LOC106314742, LOC106314778, LOC106314819,
LOC106314842, LOC106314843, LOC106314867, LOC106314900, LOC106314971, LOC106314989, LOC106314995, LOC106315072, LOC106315202, LOC106315206, LOC106315208, LOC106315218, LOC106315231, LOC106315241, LOC106315251, LOC106315256, LOC106315299, LOC106315305, LOC106315349, LOC106315351, LOC106315368, LOC106315409, LOC106315415, LOC106315416, LOC106315460,
LOC106315461, LOC106315572, LOC106315608, LOC106315612, LOC106315613, LOC106315784, LOC106315801, LOC106315807, LOC106315823, LOC106315838, LOC106315877, LOC106315897, LOC106315924, LOC106315980, LOC106315998, LOC106316036, LOC106316044, LOC106316053, LOC106316057, LOC106316116, LOC106316139, LOC106316155, LOC106316208, LOC106316243, LOC106316281,
LOC106316309, LOC106316313, LOC106316404, LOC106316436, LOC106316470, LOC106316500, LOC106316559, LOC106316597, LOC106316626, LOC106316730, LOC106316826, LOC106316880, LOC106316885, LOC106316954, LOC106317048, LOC106317070, LOC106317100, LOC106317121, LOC106317147, LOC106317155, LOC106317159, LOC106317187, LOC106317200, LOC106317209, LOC106317224,
LOC106317253, LOC106317383, LOC106317388, LOC106317399, LOC106317425, LOC106317462, LOC106317513, LOC106317590, LOC106317614, LOC106317631, LOC106317633, LOC106317657, LOC106317661, LOC106317703, LOC106317721, LOC106317746, LOC106317865, LOC106317870, LOC106317904, LOC106317911, LOC106317930, LOC106317940, LOC106318029, LOC106318106, LOC106318154,
LOC106318162, LOC106318166, LOC106318168, LOC106318189, LOC106318190, LOC106318193, LOC106318204, LOC106318310, LOC106318338, LOC106318394, LOC106318402, LOC106318432, LOC106318441, LOC106318454, LOC106318586, LOC106318662, LOC106318680, LOC106318689, LOC106318733, LOC106318832, LOC106318842, LOC106318855, LOC106318860, LOC106318894, LOC106318920,
LOC106318924, LOC106318930, LOC106318932, LOC106318983, LOC106318991, LOC106319132, LOC106319192, LOC106319254, LOC106319303, LOC106319328, LOC106319349, LOC106319414, LOC106319445, LOC106319451, LOC106319477, LOC106319527, LOC106319545, LOC106319580, LOC106319582, LOC106319601, LOC106319609, LOC106319631, LOC106319707, LOC106319784, LOC106319809,
LOC106319880, LOC106319899, LOC106319930, LOC106319961, LOC106319986, LOC106320003, LOC106320009, LOC106320017, LOC106320031, LOC106320034, LOC106320044, LOC106320099, LOC106320107, LOC106320127, LOC106320159, LOC106320191, LOC106320204, LOC106320218, LOC106320257, LOC106320281, LOC106320314, LOC106320316, LOC106320321, LOC106320345, LOC106320369,
LOC106320376, LOC106320379, LOC106320408, LOC106320422, LOC106320442, LOC106320458, LOC106320523, LOC106320555, LOC106320573, LOC106320590, LOC106320608, LOC106320615, LOC106320625, LOC106320664, LOC106320682, LOC106320719, LOC106320742, LOC106320757, LOC106320829, LOC106320835, LOC106320837, LOC106320860, LOC106320863, LOC106320905, LOC106320921,
LOC106320929, LOC106320960, LOC106320977, LOC106321064, LOC106321112, LOC106321138, LOC106321241, LOC106321314, LOC106321384, LOC106321434, LOC106321511, LOC106321628, LOC106321699, LOC106321712, LOC106321732, LOC106321748, LOC106321823, LOC106321866, LOC106321925, LOC106322037, LOC106322080, LOC106322107, LOC106322223, LOC106322226, LOC106322315,
LOC106322410, LOC106322423, LOC106322429, LOC106322445, LOC106322526, LOC106322529, LOC106322533, LOC106322534, LOC106322549, LOC106322573, LOC106322579, LOC106322596, LOC106322608, LOC106322645, LOC106322664, LOC106322680, LOC106322686, LOC106322709, LOC106322723, LOC106322745, LOC106322758, LOC106322759, LOC106322760, LOC106322762, LOC106322766,
LOC106322780, LOC106322789, LOC106322863, LOC106322882, LOC106322890, LOC106322908, LOC106322941, LOC106322974, LOC106323017, LOC106323018, LOC106323045, LOC106323072, LOC106323121, LOC106323152, LOC106323161, LOC106323191, LOC106323210, LOC106323214, LOC106323217, LOC106323223, LOC106323224, LOC106323252, LOC106323260, LOC106323296, LOC106323301,
LOC106323305, LOC106323306, LOC106323322, LOC106323341, LOC106323395, LOC106323397, LOC106323412, LOC106323463, LOC106323480, LOC106323527, LOC106323545, LOC106323569, LOC106323601, LOC106323630, LOC106323665, LOC106323680, LOC106323691, LOC106323693, LOC106323749, LOC106323862, LOC106323899, LOC106323922, LOC106323934, LOC106323945, LOC106323948,
LOC106323970, LOC106324000, LOC106324018, LOC106324022, LOC106324031, LOC106324038, LOC106324046, LOC106324051, LOC106324059, LOC106324085, LOC106324099, LOC106324104, LOC106324122, LOC106324151, LOC106324175, LOC106324182, LOC106324183, LOC106324248, LOC106324272, LOC106324282, LOC106324305, LOC106324340, LOC106324349, LOC106324434, LOC106324442,
LOC106324446, LOC106324512, LOC106324524, LOC106324547, LOC106324551, LOC106324579, LOC106324641, LOC106324699, LOC106324718, LOC106324729, LOC106324748, LOC106324759, LOC106324776, LOC106324850, LOC106324885, LOC106324894, LOC106324940, LOC106324956, LOC106325086, LOC106325121, LOC106325127, LOC106325175, LOC106325208, LOC106325289, LOC106325407,
LOC106325442, LOC106325448, LOC106325460, LOC106325520, LOC106325561, LOC106325568, LOC106325569, LOC106325600, LOC106325630, LOC106325656, LOC106325669, LOC106325676, LOC106325702, LOC106325707, LOC106325761, LOC106325778, LOC106325797, LOC106325810, LOC106325829, LOC106325874, LOC106325935, LOC106325946, LOC106325961, LOC106325969, LOC106325977,
LOC106325989, LOC106326048, LOC106326051, LOC106326059, LOC106326080, LOC106326200, LOC106326210, LOC106326231, LOC106326249, LOC106326315, LOC106326353, LOC106326387, LOC106326417, LOC106326419, LOC106326427, LOC106326432, LOC106326507, LOC106326519, LOC106326536, LOC106326556, LOC106326565, LOC106326621, LOC106326622, LOC106326712, LOC106326761,
LOC106326765, LOC106326835, LOC106326838, LOC106326884, LOC106326905, LOC106326963, LOC106327104, LOC106327108, LOC106327138, LOC106327194, LOC106327197, LOC106327201, LOC106327217, LOC106327268, LOC106327333, LOC106327345, LOC106327472, LOC106327498, LOC106327602, LOC106327665, LOC106327755, LOC106327769, LOC106327823, LOC106327878, LOC106327960,
LOC106327961, LOC106327982, LOC106328036, LOC106328077, LOC106328095, LOC106328146, LOC106328202, LOC106328224, LOC106328246, LOC106328248, LOC106328266, LOC106328293, LOC106328314, LOC106328330, LOC106328331, LOC106328350, LOC106328363, LOC106328385, LOC106328406, LOC106328416, LOC106328449, LOC106328450, LOC106328486, LOC106328511, LOC106328561,
LOC106328594, LOC106328605, LOC106328607, LOC106328692, LOC106328704, LOC106328853, LOC106328889, LOC106328932, LOC106328939, LOC106329031, LOC106329041, LOC106329067, LOC106329071, LOC106329103, LOC106329124, LOC106329158, LOC106329281, LOC106329287, LOC106329288, LOC106329304, LOC106329305, LOC106329308, LOC106329403, LOC106329406, LOC106329508,
LOC106329530, LOC106329542, LOC106329564, LOC106329583, LOC106329610, LOC106329624, LOC106329656, LOC106329662, LOC106329668, LOC106329691, LOC106329711, LOC106329712, LOC106329771, LOC106329791, LOC106329794, LOC106329828, LOC106329846, LOC106329876, LOC106329931, LOC106329957, LOC106330031, LOC106330051, LOC106330063, LOC106330068, LOC106330074,
LOC106330084, LOC106330158, LOC106330161, LOC106330181, LOC106330220, LOC106330223, LOC106330234, LOC106330239, LOC106330252, LOC106330283, LOC106330288, LOC106330298, LOC106330302, LOC106330402, LOC106330430, LOC106330437, LOC106330470, LOC106330491, LOC106330495, LOC106330501, LOC106330612, LOC106330623, LOC106330680, LOC106330695, LOC106330726,
LOC106330743, LOC106330747, LOC106330762, LOC106330782, LOC106330787, LOC106330838, LOC106330864, LOC106330903, LOC106330957, LOC106330975, LOC106330984, LOC106331083, LOC106331105, LOC106331168, LOC106331169, LOC106331184, LOC106331200, LOC106331201, LOC106331210, LOC106331215, LOC106331237, LOC106331248, LOC106331259, LOC106331266, LOC106331271,
LOC106331282, LOC106331310, LOC106331319, LOC106331324, LOC106331331, LOC106331563, LOC106331582, LOC106331639, LOC106331737, LOC106331823, LOC106331862, LOC106331926, LOC106331951, LOC106331981, LOC106332064, LOC106332085, LOC106332104, LOC106332244, LOC106332263, LOC106332298, LOC106332309, LOC106332331, LOC106332352, LOC106332380, LOC106332400,
LOC106332408, LOC106332451, LOC106332492, LOC106332512, LOC106332520, LOC106332658, LOC106332714, LOC106332760, LOC106332778, LOC106332882, LOC106332883, LOC106332896, LOC106332898, LOC106332906, LOC106333023, LOC106333085, LOC106333105, LOC106333115, LOC106333151, LOC106333200, LOC106333203, LOC106333225, LOC106333267, LOC106333298, LOC106333326,
LOC106333348, LOC106333364, LOC106333438, LOC106333445, LOC106333459, LOC106333495, LOC106333549, LOC106333599, LOC106333614, LOC106333641, LOC106333656, LOC106333671, LOC106333708, LOC106333779, LOC106333783, LOC106333821, LOC106333838, LOC106333856, LOC106333857, LOC106333895, LOC106333898, LOC106333909, LOC106333973, LOC106333976, LOC106333984,
LOC106334014, LOC106334057, LOC106334064, LOC106334076, LOC106334087, LOC106334090, LOC106334172, LOC106334173, LOC106334210, LOC106334216, LOC106334348, LOC106334357, LOC106334361, LOC106334374, LOC106334403, LOC106334433, LOC106334545, LOC106334623, LOC106334637, LOC106334691, LOC106334761, LOC106334800, LOC106334805, LOC106334823, LOC106334924,
LOC106334955, LOC106334996, LOC106335028, LOC106335053, LOC106335187, LOC106335215, LOC106335226, LOC106335230, LOC106335236, LOC106335330, LOC106335348, LOC106335380, LOC106335392, LOC106335393, LOC106335426, LOC106335430, LOC106335501, LOC106335507, LOC106335568, LOC106335576, LOC106335595, LOC106335604, LOC106335726, LOC106335727, LOC106335735,
LOC106335799, LOC106335806, LOC106335836, LOC106335872, LOC106335875, LOC106335893, LOC106335907, LOC106335912, LOC106335977, LOC106336010, LOC106336058, LOC106336075, LOC106336079, LOC106336113, LOC106336145, LOC106336148, LOC106336213, LOC106336223, LOC106336266, LOC106336289, LOC106336314, LOC106336333, LOC106336389, LOC106336408, LOC106336419,
LOC106336535, LOC106336592, LOC106336618, LOC106336654, LOC106336669, LOC106336692, LOC106336695, LOC106336705, LOC106336713, LOC106336722, LOC106336791, LOC106336806, LOC106336854, LOC106336855, LOC106336891, LOC106336895, LOC106336989, LOC106337004, LOC106337022, LOC106337079, LOC106337087, LOC106337106, LOC106337127, LOC106337185, LOC106337215,
LOC106337264, LOC106337383, LOC106337397, LOC106337403, LOC106337456, LOC106337497, LOC106337506, LOC106337547, LOC106337569, LOC106337576, LOC106337601, LOC106337636, LOC106337646, LOC106337702, LOC106337704, LOC106337745, LOC106337768, LOC106337790, LOC106337794, LOC106337805, LOC106337812, LOC106337855, LOC106337895, LOC106337909, LOC106337931,
LOC106337936, LOC106337990, LOC106338004, LOC106338058, LOC106338059, LOC106338092, LOC106338128, LOC106338132, LOC106338173, LOC106338184, LOC106338202, LOC106338311, LOC106338313, LOC106338323, LOC106338340, LOC106338435, LOC106338444, LOC106338450, LOC106338451, LOC106338487, LOC106338529, LOC106338578, LOC106338584, LOC106338605, LOC106338624,
LOC106338632, LOC106338634, LOC106338672, LOC106338683, LOC106338684, LOC106338700, LOC106338720, LOC106338735, LOC106338775, LOC106338778, LOC106338785, LOC106338826, LOC106338834, LOC106338840, LOC106338848, LOC106338870, LOC106338890, LOC106338944, LOC106338951, LOC106338978, LOC106338991, LOC106338995, LOC106339018, LOC106339120, LOC106339143,
LOC106339151, LOC106339260, LOC106339277, LOC106339313, LOC106339318, LOC106339346, LOC106339361, LOC106339392, LOC106339426, LOC106339459, LOC106339485, LOC106339497, LOC106339509, LOC106339514, LOC106339530, LOC106339542, LOC106339593, LOC106339605, LOC106339725, LOC106339792, LOC106339866, LOC106339872, LOC106339920, LOC106339963, LOC106339965,
LOC106339967, LOC106340018, LOC106340071, LOC106340159, LOC106340167, LOC106340239, LOC106340281, LOC106340300, LOC106340322, LOC106340448, LOC106340471, LOC106340479, LOC106340572, LOC106340597, LOC106340693, LOC106340784, LOC106340791, LOC106340795, LOC106340836, LOC106340855, LOC106340872, LOC106340888, LOC106340899, LOC106340934, LOC106340969,
LOC106340971, LOC106340984, LOC106340986, LOC106340993, LOC106340995, LOC106341035, LOC106341107, LOC106341127, LOC106341137, LOC106341138, LOC106341166, LOC106341197, LOC106341209, LOC106341280, LOC106341330, LOC106341377, LOC106341387, LOC106341399, LOC106341430, LOC106341466, LOC106341478, LOC106341490, LOC106341494, LOC106341508, LOC106341525,
LOC106341557, LOC106341588, LOC106341664, LOC106341713, LOC106341718, LOC106341734, LOC106341751, LOC106341764, LOC106341779, LOC106341800, LOC106341815, LOC106341828, LOC106341851, LOC106341858, LOC106341913, LOC106341999, LOC106342007, LOC106342058, LOC106342060, LOC106342062, LOC106342068, LOC106342174, LOC106342272, LOC106342275, LOC106342336,
LOC106342392, LOC106342439, LOC106342444, LOC106342465, LOC106342471, LOC106342484, LOC106342587, LOC106342724, LOC106342772, LOC106342802, LOC106342811, LOC106342869, LOC106342912, LOC106343052, LOC106343089, LOC106343144, LOC106343259, LOC106343275, LOC106343342, LOC106343363, LOC106343389, LOC106343413, LOC106343463, LOC106343464, LOC106343602,
LOC106343606, LOC106343633, LOC106343698, LOC106343759, LOC106343836, LOC106343886, LOC106343907, LOC106343957, LOC106344088, LOC106344135, LOC106344145, LOC106344247, LOC106344257, LOC106344284, LOC106344307, LOC106344379, LOC106344439, LOC106344450, LOC106344458, LOC106344540, LOC106344557, LOC106344624, LOC106344645, LOC106344761, LOC106344803,
LOC106344804, LOC106344823, LOC106344837, LOC106344851, LOC106344864, LOC106344880, LOC106344886, LOC106344911, LOC106344922, LOC106344925, LOC106344954, LOC106344986, LOC106345010, LOC106345050, LOC106345067, TRNAA-AGC, TRNAF-GAA, TRNAG-GCC, TRNAG-UCC, TRNAH-GUG, TRNAI-AAU, TRNAK-UUU, TRNAL-CAA, TRNAP-AGG, TRNAS-AGA,
TRNAS-GCU, TRNAS-UGA, TRNAT-UGU, TRNAV-AAC, TRNAW-CCA, TRNAY-GUA
